Organism: Clostridium homopropionicum DSM 5847. Proteins placed by automatic annotation (unreviewed entries).

Member: beta-ketoacyl-[acyl-carrier-protein] synthase III (EC 2.3.1.180); branched-chain beta-ketoacyl-[acyl-carrier-protein] synthase (EC 2.3.1.300). Genes: fabH_3 (CLHOM_25530, A0A0L6Z8A6)
  malonyl-[ACP] + acetyl-CoA + H(+) = 3-oxobutanoyl-[ACP] + CO2 + CoA [RHEA:12080]
  2-methylpropanoyl-CoA + malonyl-[ACP] + H(+) = 4-methyl-3-oxopentanoyl-[ACP] + CO2 + CoA [RHEA:42268]
  3-methylbutanoyl-CoA + malonyl-[ACP] + H(+) = 5-methyl-3-oxohexanoyl-[ACP] + CO2 + CoA [RHEA:42272]
  (2S)-2-methylbutanoyl-CoA + malonyl-[ACP] + H(+) = (4S)-4-methyl-3-oxohexanoyl-[ACP] + CO2 + CoA [RHEA:42276]
Member: 3-oxoacyl-[acyl-carrier-protein] reductase (EC 1.1.1.100). Genes: fabG_1 (CLHOM_25490, A0A0L6Z7W5)
  a (3R)-hydroxyacyl-[ACP] + NADP(+) = a 3-oxoacyl-[ACP] + NADPH + H(+) [RHEA:17397]
Member: beta-ketoacyl-[acyl-carrier-protein] synthase I (EC 2.3.1.41); beta-ketoacyl-[acyl-carrier-protein] synthase II (EC 2.3.1.179). Genes: fabF_2 (CLHOM_25480, A0A0L6Z8A2), fabF_1 (CLHOM_17730, A0A0L6Z9P3)
  a fatty acyl-[ACP] + malonyl-[ACP] + H(+) = a 3-oxoacyl-[ACP] + holo-[ACP] + CO2 [RHEA:22836]
  (9Z)-hexadecenoyl-[ACP] + malonyl-[ACP] + H(+) = 3-oxo-(11Z)-octadecenoyl-[ACP] + holo-[ACP] + CO2 [RHEA:55040]
Other members. Genes: accB (CLHOM_25470, A0A0L6Z7V7), acpA (CLHOM_25520, A0A0L6Z7W2), acpP (CLHOM_11340, A0A0L6ZC56)

Pathway: fatty acid biosynthesis (lipid metabolism) in Clostridium homopropionicum DSM 5847.
